One carbon pool by folate - Clostridium carboxidivorans
KEGG pathway cck00670
Organism: Clostridium carboxidivorans (Prokaryotes > Bacteria > Clostridia > Clostridium)
Derived from the reference map by orthology, which does not show that the pathway is active here.
Class: Metabolism > Metabolism of cofactors and vitamins

[C1-unit interconversion, prokaryotes (module M00140, complete in this genome)]
1) Tetrahydrofolate <=> 5,10-Methylenetetrahydrofolate. 5,10-Methylenetetrahydrofolate + Glycine + H2O <=> Tetrahydrofolate + L-Serine (R00945, EC 2.1.2.1). Catalysed by glycine hydroxymethyltransferase: Ccar_00185.
2) 5,10-Methylenetetrahydrofolate <=> 5,10-Methenyltetrahydrofolate. 5,10-Methylenetetrahydrofolate + NADP+ <=> 5,10-Methenyltetrahydrofolate + NADPH (R01220, EC 1.5.1.5). Catalysed by methylenetetrahydrofolate dehydrogenase (NADP+) / methenyltetrahydrofolate cyclohydrolase: Ccar_18825.
3) 5,10-Methenyltetrahydrofolate <=> 10-Formyltetrahydrofolate. 5,10-Methenyltetrahydrofolate + H2O <=> 10-Formyltetrahydrofolate + H+ (R01655, EC 3.5.4.9). Catalysed by methylenetetrahydrofolate dehydrogenase (NADP+) / methenyltetrahydrofolate cyclohydrolase: Ccar_18825; methenyltetrahydrofolate cyclohydrolase: Ccar_18830, Ccar_23065.
4) 10-Formyltetrahydrofolate <=> Tetrahydrofolate. Tetrahydrofolate + Formate + ATP <=> ADP + Orthophosphate + 10-Formyltetrahydrofolate (R00943, EC 6.3.4.3). Catalysed by formate--tetrahydrofolate ligase: Ccar_16340, Ccar_18835.

[Further reactions]
  L-Methionine => S-Adenosyl-L-methionine. Orthophosphate + Diphosphate + S-Adenosyl-L-methionine <=> ATP + L-Methionine + H2O (R00177, EC 2.5.1.6). Catalysed by S-adenosylmethionine synthetase: Ccar_21830.
  5-Methyltetrahydrofolate <=> Tetrahydrofolate. 5-Methyltetrahydrofolate + L-Homocysteine <=> Tetrahydrofolate + L-Methionine (R00946, EC 2.1.1.13). Catalysed by 5-methyltetrahydrofolate--homocysteine methyltransferase: Ccar_22955.
  Tetrahydrofolate <=> 5,10-Methylenetetrahydrofolate. [Protein]-S8-aminomethyldihydrolipoyllysine + Tetrahydrofolate <=> Dihydrolipoylprotein + 5,10-Methylenetetrahydrofolate + Ammonia (R04125, EC 2.1.2.10). Catalysed by glycine cleavage system T protein (aminomethyltransferase): Ccar_22120, Ccar_23385.
  5,10-Methylenetetrahydrofolate <=> Tetrahydrofolate. 5,10-Methylenetetrahydrofolate + dUMP + NADPH + H+ <=> Tetrahydrofolate + dTMP + NADP+ (R06613, EC 2.1.1.148). Catalysed by thymidylate synthase (FAD): Ccar_19935.
  5,10-Methylenetetrahydrofolate => 5-Methyltetrahydrofolate. 5-Methyltetrahydrofolate + NAD+ <=> 5,10-Methylenetetrahydrofolate + NADH + H+ (R07168, EC 1.5.1.54). Catalysed by methylenetetrahydrofolate reductase (NADH): Ccar_13965, Ccar_18815.
  5,10-Methenyltetrahydrofolate => Folinic acid. Folinic acid <=> 5,10-Methenyltetrahydrofolate + H2O (R02300, EC 2.1.2.10). Catalysed by glycine cleavage system T protein (aminomethyltransferase): Ccar_22120, Ccar_23385.
  Folinic acid => 5,10-Methenyltetrahydrofolate. ATP + Folinic acid + H+ <=> ADP + Orthophosphate + 5,10-Methenyltetrahydrofolate (R02301, EC 6.3.3.2). Catalysed by glutamate formiminotransferase / 5-formyltetrahydrofolate cyclo-ligase: Ccar_23050; 5-formyltetrahydrofolate cyclo-ligase: Ccar_07280.
  5-Formiminotetrahydrofolate <=> Tetrahydrofolate. 5-Formiminotetrahydrofolate + L-Glutamate <=> Tetrahydrofolate + N-Formimino-L-glutamate (R02287, EC 2.1.2.5). Catalysed by glutamate formiminotransferase / 5-formyltetrahydrofolate cyclo-ligase: Ccar_23050.
  5,10-Methenyltetrahydrofolate => Tetrahydrofolate. 5'-Phosphoribosylglycinamide + 5,10-Methenyltetrahydrofolate + H2O <=> 5'-Phosphoribosyl-N-formylglycinamide + Tetrahydrofolate (R04326, EC 2.1.2.2). Catalysed by phosphoribosylglycinamide formyltransferase 1: Ccar_23860.
  Folinic acid => Tetrahydrofolate. Folinic acid + L-Glutamate <=> Tetrahydrofolate + N-Formyl-L-glutamate (R03189, EC 2.1.2.5). Catalysed by glutamate formiminotransferase / 5-formyltetrahydrofolate cyclo-ligase: Ccar_23050.
  10-Formyltetrahydrofolate <=> Tetrahydrofolate. 10-Formyltetrahydrofolate + 5'-Phosphoribosylglycinamide <=> Tetrahydrofolate + 5'-Phosphoribosyl-N-formylglycinamide (R04325, EC 2.1.2.2). Catalysed by phosphoribosylglycinamide formyltransferase 1: Ccar_23860.
  10-Formyltetrahydrofolate <=> Tetrahydrofolate. 10-Formyltetrahydrofolate + 1-(5'-Phosphoribosyl)-5-amino-4-imidazolecarboxamide <=> Tetrahydrofolate + 1-(5'-Phosphoribosyl)-5-formamido-4-imidazolecarboxamide (R04560, EC 2.1.2.3). Catalysed by phosphoribosylaminoimidazolecarboxamide formyltransferase / IMP cyclohydrolase: Ccar_08225, Ccar_23865.
  L-Homocysteine => L-Methionine. S-Methyl-L-methionine + L-Homocysteine <=> 2 L-Methionine (R11063, EC 2.1.1.10). Catalysed by homocysteine S-methyltransferase: mmuM (Ccar_05495).

[Other genes on the map]
  Ccar_22130: glycine dehydrogenase [K00282; EC 1.4.4.2]
  Ccar_22135: glycine dehydrogenase [K00283; EC 1.4.4.2]
  Ccar_18810: pyridine nucleotide-disulfide oxidoreductase [K00382; EC 1.8.1.4]
  Ccar_18780: glycine cleavage system protein H [K02437]
  Ccar_22125: glycine cleavage system protein H [K02437]

[Modules complete in this genome]
  C1-unit interconversion, prokaryotes (M00140)
  Glycine cleavage system (M00621)
